# PPAR signaling pathway - Herpailurus yagouaroundi (jaguarundi)
KEGG pathway pyu03320
Organism: Herpailurus yagouaroundi (jaguarundi) (Eukaryotes > Animals > Mammals > Carnivora)
Genes are placed on KEGG's reference pathway by orthology. The organism may not use every step.
Class: Organismal Systems > Endocrine system

Peroxisome proliferator-activated receptors (PPARs) are nuclear hormone receptors that are activated by fatty acids and their derivatives. PPAR has three subtypes (PPARalpha, beta/delta, and gamma) showing different expression patterns in vertebrates. Each of them is encoded in a separate gene and binds fatty acids and eicosanoids. PPARalpha plays a role in the clearance of circulating or cellular lipids via the regulation of gene expression involved in lipid metabolism in liver and skeletal muscle. PPARbeta/delta is involved in lipid oxidation and cell proliferation. PPARgamma promotes adipocyte differentiation to enhance blood glucose uptake.

## Interactions and regulation (reference wiring, genes placed by orthology)
  Key: -> activation, -| inhibition, => induced expression, =| repressed expression, --- binding, -+- dissociation, ..> indirect effect, -/- lost interaction, ... state change.
  Leukotriene B4/8(S)-HETE -> PPARA (phosphorylation)
  9-cis-Retinoic acid -> RXRA/RXRB/RXRG (phosphorylation)
  the complex of PPARA + RXRA/RXRB/RXRG => HMGCS2/HMGCS1; APOA1; APOA2; APOC3; APOA5; PLTP; ME1/ME3; SCD5/SCD; FADS2; CYP7A1; CYP8B1; NR1H3; DBI/121017289 [DBI]; FABP1; SLC27A1/SLC27A4; LPL; ACSL6 group (ACSL6, ACSL3, ACSL4, ACSL5, ACSL1, ACSBG1, 121021361 [ACSBG], 121021412 [ACSBG]); EHHADH; ACAA1; SCP2; ACOX1/ACOX3/ACOX2; CPT1A/CPT1B/CPT1C; CPT2; ACADM; ANGPTL4; UCP1
  the complex of PPARD + RXRA/RXRB/RXRG => FABP3; CPT1A/CPT1B/CPT1C; ACADL; LPL; ACOX1/ACOX3/ACOX2; ANGPTL4; UCP1; ILK; PDPK1
  9(S)-HODE/13(S)-HODE -> PPARG (phosphorylation)
  the complex of PPARG + RXRA/RXRB/RXRG => SCD5/SCD; NR1H3; CYP27A1; SLC27A1/SLC27A4; CD36; LPL; OLR1; ACSL6 group; CPT1A/CPT1B/CPT1C; ANGPTL4; PLIN1/PLIN2/PLIN5; 121038059 [FABP4]; ADIPOQ; SORBS1; 121020759 [MMP1]/121020786 [MMP1]; UCP1; PCK1/PCK2; AQP7; GK/GK2/121029793 [glpK]

## Genes
  FABP6 (121010246): gastrotropin isoform X1 [K08755]
  SLC27A6 (121010653): long-chain fatty acid transport protein 6 [K08749]
  ACSL6 (121010671): long-chain-fatty-acid--CoA ligase 6 isoform X1 [K01897; EC 6.2.1.3]
  SLC27A1 (121010984): long-chain fatty acid transport protein 1 isoform X1 [K08745; EC 6.2.1.-]
  PLTP (121012102): phospholipid transfer protein [K08761]
  ANGPTL4 (121013884): angiopoietin-related protein 4 [K08767]
  ACSL3 (121014501): long-chain-fatty-acid--CoA ligase 3 isoform X1 [K01897; EC 6.2.1.3]
  APOA2 (121015481): apolipoprotein A-II [K08758]
  ACOX2 (121016789): peroxisomal acyl-coenzyme A oxidase 2 [K10214; EC 1.17.99.3]
  121017289: diazepam-binding inhibitor (GABA receptor modulator, acyl-CoA-binding protein) [K08762]
  ACOX1 (121017941): peroxisomal acyl-coenzyme A oxidase 1 isoform X1 [K00232; EC 1.3.3.6]
  CPT1C (121018788): carnitine O-palmitoyltransferase 1, brain isoform isoform X1 [K19524; EC 2.3.1.21]
  PDPK1 (121019662): 3-phosphoinositide-dependent protein kinase 1 isoform X1 [K06276; EC 2.7.11.1]
  PCK1 (121019899): phosphoenolpyruvate carboxykinase, cytosolic [GTP] [K01596; EC 4.1.1.32]
  121020759: matrix metalloproteinase-1 (interstitial collagenase) [K01388; EC 3.4.24.7]
  121020786: matrix metalloproteinase-1 (interstitial collagenase) [K01388; EC 3.4.24.7]
  RXRG (121020839): retinoic acid receptor RXR-gamma isoform X1 [K08526]
  ILK (121021126): integrin-linked protein kinase isoform X1 [K06272; EC 2.7.11.1]
  RXRA (121021222): retinoic acid receptor RXR-alpha isoform X1 [K08524]
  121021361: long-chain-fatty-acid---CoA ligase [K15013; EC 6.2.1.3]
  121021412: long-chain-fatty-acid---CoA ligase [K15013; EC 6.2.1.3]
  PLIN5 (121021518): perilipin-5 [K20255]
  SLC27A5 (121023395): bile acyl-CoA synthetase [K08748; EC 6.2.1.7]
  CPT1A (121023799): carnitine O-palmitoyltransferase 1, liver isoform [K08765; EC 2.3.1.21]
  FABP3 (121025073): fatty acid-binding protein, heart [K08752]
  ACSL4 (121025753): long-chain-fatty-acid--CoA ligase 4 isoform X1 [K01897; EC 6.2.1.3]
  GK (121026107): glycerol kinase isoform X1 [K00864; EC 2.7.1.30]
  SCP2 (121027139): sterol carrier protein 2 [K08764; EC 2.3.1.176]
  CPT2 (121027147): carnitine O-palmitoyltransferase 2, mitochondrial isoform X1 [K08766; EC 2.3.1.21]
  ACADM (121027329): medium-chain specific acyl-CoA dehydrogenase, mitochondrial [K00249; EC 1.3.8.7]
  HMGCS2 (121027799): hydroxymethylglutaryl-CoA synthase, mitochondrial isoform X1 [K01641; EC 2.3.3.10]
  CD36 (121028799): platelet glycoprotein 4 [K06259]
  RXRB (121029271): retinoic acid receptor RXR-beta isoform X1 [K08525]
  PPARD (121029333): peroxisome proliferator-activated receptor delta isoform X1 [K04504]
  UCP1 (121029381): mitochondrial brown fat uncoupling protein 1 [K08769]
  ME1 (121029732): NADP-dependent malic enzyme [K00029; EC 1.1.1.40]
  121029793: glycerol kinase-like [K00864; EC 2.7.1.30]
  FABP7 (121029996): fatty acid-binding protein, brain [K08756]
  DBI (121030439): acyl-CoA-binding protein [K08762]
  FABP2 (121030487): fatty acid-binding protein, intestinal [K08751]
  ACADL (121031008): LOW QUALITY PROTEIN: long-chain specific acyl-CoA dehydrogenase, mitochondrial [K00255; EC 1.3.8.8]
  CYP27A1 (121031077): cholestanetriol 26-monooxygenase [K00488; EC 1.14.15.15]
  PCK2 (121031535): phosphoenolpyruvate carboxykinase [GTP], mitochondrial isoform X1 [K01596; EC 4.1.1.32]
  ACAA1 (121033461): 3-ketoacyl-CoA thiolase, peroxisomal [K07513; EC 2.3.1.16]
  SCD5 (121033492): stearoyl-CoA desaturase 5 isoform X1 [K00507; EC 1.14.19.1]
  CYP8B1 (121033533): sterol 12-alpha-hydroxylase [K07431; EC 1.14.14.139]
  GK2 (121033727): glycerol kinase 2 [K00864; EC 2.7.1.30]
  EHHADH (121034100): peroxisomal bifunctional enzyme [K07514; EC 4.2.1.17, 1.1.1.35, 5.3.3.8]
  ADIPOQ (121034128): adiponectin isoform X1 [K07296]
  PLIN2 (121034504): perilipin-2 isoform X1 [K17284]
  AQP7 (121034573): aquaporin-7 isoform X1 [K08771]
  SLC27A4 (121035060): long-chain fatty acid transport protein 4 [K08745; EC 6.2.1.-]
  APOA5 (121035430): apolipoprotein A-V [K09025]
  APOC3 (121035434): apolipoprotein C-III [K08759]
  APOA1 (121035437): apolipoprotein A-I [K08757]
  SORBS1 (121037029): sorbin and SH3 domain-containing protein 1 isoform X1 [K06086]
  SCD (121037111): stearoyl-CoA desaturase [K00507; EC 1.14.19.1]
  ACSL5 (121037233): long-chain-fatty-acid--CoA ligase 5 isoform X1 [K01897; EC 6.2.1.3]
  121038059: fatty acid-binding protein 4, adipocyte [K08753]
  FABP5 (121038065): fatty acid-binding protein 5 [K08754]
  CYP7A1 (121038236): cholesterol 7alpha-monooxygenase [K00489; EC 1.14.14.23]
  ACOX3 (121038903): peroxisomal acyl-coenzyme A oxidase 3 isoform X1 [K00232; EC 1.3.3.6]
  OLR1 (121038953): oxidized low-density lipoprotein receptor 1 isoform X1 [K08763]
  ME3 (121039376): NADP-dependent malic enzyme, mitochondrial isoform X1 [K00029; EC 1.1.1.40]
  ACSL1 (121039677): long-chain-fatty-acid--CoA ligase 1 isoform X1 [K01897; EC 6.2.1.3]
  LPL (121039907): lipoprotein lipase isoform X1 [K01059; EC 3.1.1.34]
  CPT1B (121040099): carnitine O-palmitoyltransferase 1, muscle isoform [K19523; EC 2.3.1.21]
  PPARA (121040167): peroxisome proliferator-activated receptor alpha [K07294]
  PPARG (121041247): peroxisome proliferator-activated receptor gamma isoform X1 [K08530]
  SLC27A2 (121041685): very long-chain acyl-CoA synthetase [K08746; EC 6.2.1.-, 6.2.1.3]
  PLIN1 (121042220): perilipin-1 [K08768]
  ACSBG1 (121042254): long-chain-fatty-acid--CoA ligase ACSBG1 isoform X1 [K15013; EC 6.2.1.3]
  FADS2 (121043312): acyl-CoA 6-desaturase isoform X1 [K10226; EC 1.14.19.3]
  NR1H3 (121043456): oxysterols receptor LXR-alpha isoform X1 [K08536]
  HMGCS1 (121044317): hydroxymethylglutaryl-CoA synthase, cytoplasmic [K01641; EC 2.3.3.10]
  FABP1 (121044485): fatty acid-binding protein, liver [K08750]

## Compounds on the reference map, across all species
Leukotriene B4; 13(S)-HODE; 9(S)-HODE; 8(S)-HETE; 9-cis-Retinoic acid

## Related pathways
  Fatty acid degradation; Primary bile acid biosynthesis; Glycerophospholipid metabolism; Adipocytokine signaling pathway
